A KEGG organism pathway
Organism: Streptomyces finlayi (Prokaryotes > Bacteria > Actinomycetota > Streptomyces)
Genes are placed on KEGG's reference pathway by orthology. The organism may not use every step.

Reactions:
- UDP-glucose <=> UDP-glucuronate. UDP-glucose + H2O + 2 NAD+ <=> UDP-glucuronate + 2 NADH + 2 H+ (R00286, EC 1.1.1.22). Catalysed by UDPglucose 6-dehydrogenase: F0344_01810, F0344_18775, F0344_22095.
- D-Xylulose <=> D-Xylulose 5-phosphate. ATP + D-Xylulose <=> ADP + D-Xylulose 5-phosphate (R01639, EC 2.7.1.17). Catalysed by xylulokinase: xylB (F0344_03185), F0344_25575.
- D-Glucose 1-phosphate => UDP-glucose. UTP + D-Glucose 1-phosphate <=> Diphosphate + UDP-glucose (R00289, EC 2.7.7.9). Catalysed by UTP--glucose-1-phosphate uridylyltransferase: galU (F0344_21405).
- 2,5-Dioxopentanoate => 2-Oxoglutarate. 2,5-Dioxopentanoate + NAD+ + H2O <=> 2-Oxoglutarate + NADH + H+ (R11768, EC 1.2.1.-). Catalysed by alpha-ketoglutaric semialdehyde dehydrogenase: F0344_26600.
- D-Xylose <=> D-Xylulose (R01432, EC 5.3.1.5). Catalysed by xylose isomerase: xylA (F0344_03180).
- Xylitol => D-Xylose. Xylitol + Oxygen <=> D-Xylose + Hydrogen peroxide (R07152, EC 1.1.3.41). Catalysed by alditol oxidase: F0344_31815.
- Pectate => 4-(4-Deoxy-alpha-D-gluc-4-enuronosyl)-D-galacturonate. Pectate <=> 4-(4-Deoxy-alpha-D-gluc-4-enuronosyl)-D-galacturonate + Pectate (R02361, EC 4.2.2.2). Catalysed by pectate lyase: F0344_01670, F0344_28950.
- D-Ribulose 5-phosphate <=> D-Xylulose 5-phosphate (R01529, EC 5.1.3.1). Catalysed by ribulose-phosphate 3-epimerase: rpe (F0344_31225).
- D-Ribitol 5-phosphate <=> D-Ribulose 5-phosphate. D-Ribitol 5-phosphate + NADP+ <=> D-Ribulose 5-phosphate + NADPH + H+ (R01525, EC 1.1.1.405). Catalysed by ribitol-5-phosphate 2-dehydrogenase (NADP+) / D-ribitol-5-phosphate cytidylyltransferase: F0344_25070.
- D-Ribulose 1-phosphate <=> Glycerone phosphate + Glycolaldehyde (R12696, EC 4.1.2.17). Catalysed by L-fuculose-phosphate aldolase: F0344_29115.
- D-Ribitol 5-phosphate <=> CDP-ribitol. CTP + D-Ribitol 5-phosphate <=> Diphosphate + CDP-ribitol (R02921, EC 2.7.7.40). Catalysed by ribitol-5-phosphate 2-dehydrogenase (NADP+) / D-ribitol-5-phosphate cytidylyltransferase: F0344_25070.

The pathway described above: Pentose and glucuronate interconversions - Streptomyces finlayi
KEGG pathway sfiy00040
Class: Metabolism > Carbohydrate metabolism
